Aminoacyl-tRNA biosynthesis - Metapseudomonas lalkuanensis
KEGG pathway plal00970
Organism: Metapseudomonas lalkuanensis (Prokaryotes > Bacteria > other Gammaproteobacteria > Metapseudomonas)
The steps and any description are KEGG's general ones. This genome's genes are matched to them by orthology.
Class: Genetic Information Processing > Translation

## Reactions
- L-Asparaginyl-tRNA(Asn) => L-Aspartyl-tRNA(Asn). L-Asparaginyl-tRNA(Asn) + L-Glutamate + Orthophosphate + ADP <=> L-Aspartyl-tRNA(Asn) + L-Glutamine + ATP + H2O (R04212, EC 6.3.5.6). Catalysed by aspartyl-tRNA(Asn)/glutamyl-tRNA(Gln) amidotransferase subunit A: gatA (FXN65_04670); aspartyl-tRNA(Asn)/glutamyl-tRNA(Gln) amidotransferase subunit B: gatB (FXN65_04665); aspartyl-tRNA(Asn)/glutamyl-tRNA(Gln) amidotransferase subunit C: gatC (FXN65_04675).
- Glutaminyl-tRNA => L-Glutamyl-tRNA(Gln). Glutaminyl-tRNA + L-Glutamate + Orthophosphate + ADP <=> L-Glutamyl-tRNA(Gln) + L-Glutamine + ATP + H2O (R03905, EC 6.3.5.7). Catalysed by aspartyl-tRNA(Asn)/glutamyl-tRNA(Gln) amidotransferase subunit A: gatA; aspartyl-tRNA(Asn)/glutamyl-tRNA(Gln) amidotransferase subunit B: gatB; aspartyl-tRNA(Asn)/glutamyl-tRNA(Gln) amidotransferase subunit C: gatC.
- L-Glutamate => L-Glutamyl-tRNA(Glu). tRNA(Glu) + L-Glutamate + ATP <=> L-Glutamyl-tRNA(Glu) + Diphosphate + AMP (R05578, EC 6.1.1.17). Catalysed by glutamyl-tRNA synthetase: FXN65_09210.

## Other genes on the map
- FXN65_00705: tRNA-Ala [K14218]
- FXN65_02800: tRNA-Ala [K14218]
- FXN65_09215: tRNA-Ala [K14218]
- FXN65_09225: tRNA-Ala [K14218]
- FXN65_09235: tRNA-Ala [K14218]
- FXN65_17200: tRNA-Ala [K14218]
- FXN65_23425: tRNA-Ala [K14218]
- FXN65_23455: tRNA-Ala [K14218]
- FXN65_24380: tRNA-Ala [K14218]
- FXN65_00735: tRNA-Arg [K14219]
- FXN65_18050: tRNA-Arg [K14219]
- FXN65_20590: tRNA-Arg [K14219]
- FXN65_20630: tRNA-Arg [K14219]
- FXN65_20635: tRNA-Arg [K14219]
- FXN65_04375: tRNA-Asn [K14220]
- FXN65_09175: tRNA-Asn [K14220]
- FXN65_05930: tRNA-Asp [K14221]
- FXN65_05940: tRNA-Asp [K14221]
- FXN65_09440: tRNA-Asp [K14221]
- FXN65_09445: tRNA-Asp [K14221]
- FXN65_15240: tRNA-Cys [K14222]
- FXN65_23275: tRNA-Gln [K14223]
- FXN65_23280: tRNA-Gln [K14223]
- FXN65_09220: tRNA-Glu [K14224]
- FXN65_09230: tRNA-Glu [K14224]
- FXN65_09240: tRNA-Glu [K14224]
- FXN65_16775: tRNA-Glu [K14224]
- FXN65_16790: tRNA-Glu [K14224]
- FXN65_02835: tRNA-Gly [K14225]
- FXN65_06895: tRNA-Gly [K14225]
- FXN65_15245: tRNA-Gly [K14225]
- FXN65_16770: tRNA-Gly [K14225]
- FXN65_16780: tRNA-Gly [K14225]
- FXN65_16785: tRNA-Gly [K14225]
- FXN65_18035: tRNA-His [K14226]
- FXN65_18045: tRNA-His [K14226]
- FXN65_00700: tRNA-Ile [K14227]
- FXN65_02795: tRNA-Ile [K14227]
- FXN65_17205: tRNA-Ile [K14227]
- FXN65_23430: tRNA-Ile [K14227]
- FXN65_23460: tRNA-Ile [K14227]
- FXN65_05240: tRNA-Leu [K14228]
- FXN65_15145: tRNA-Leu [K14228]
- FXN65_18040: tRNA-Leu [K14228]
- FXN65_23755: tRNA-Leu [K14228]
- FXN65_25335: tRNA-Leu [K14228]
- FXN65_25340: tRNA-Leu [K14228]
- FXN65_04385: tRNA-Lys [K14229]
- FXN65_21385: tRNA-Lys [K14229]
- FXN65_02520: tRNA-Ile [K14230]
- FXN65_21650: tRNA-Met [K14230]
- FXN65_21655: tRNA-Met [K14230]
- FXN65_23305: tRNA-Met [K14230]
- FXN65_23750: tRNA-Met [K14230]
- FXN65_26320: tRNA-Phe [K14231]
- FXN65_04380: tRNA-Pro [K14232]
- FXN65_09715: tRNA-Pro [K14232]
- FXN65_17735: tRNA-Pro [K14232]
- FXN65_15525: tRNA-Ser [K14233]
- FXN65_17035: tRNA-Ser [K14233]
- FXN65_20640: tRNA-Ser [K14233]
- FXN65_21315: tRNA-Ser [K14233]
- FXN65_02840: tRNA-Thr [K14234]
- FXN65_04460: tRNA-Thr [K14234]
- FXN65_26360: tRNA-Thr [K14234]
- FXN65_02850: tRNA-Trp [K14235]
- FXN65_02830: tRNA-Tyr [K14236]
- FXN65_05925: tRNA-Val [K14237]
- FXN65_05935: tRNA-Val [K14237]
- FXN65_09435: tRNA-Val [K14237]
- FXN65_17780: tRNA-Val [K14237]
- FXN65_24745: tRNA-Sec [K14238]
